Organism: Achromobacter aloeverae. Proteins placed by automatic annotation (unreviewed entries).

Sub-pathway: D-glyceraldehyde 3-phosphate and glycerone phosphate from D-glucose
Step 2 of 4: glucose-6-phosphate isomerase (EC 5.3.1.9). Genes: tal (C7R54_21570, A0A4Q1HG38)
  alpha-D-glucose 6-phosphate = beta-D-fructose 6-phosphate [RHEA:11816]
Step 4 of 4: fructose-bisphosphate aldolase (EC 4.1.2.13). Genes: C7R54_27420 (A0A4Q1HCC5)
  beta-D-fructose 1,6-bisphosphate = D-glyceraldehyde 3-phosphate + dihydroxyacetone phosphate [RHEA:14729]

Sub-pathway: D-glyceraldehyde 3-phosphate from glycerone phosphate
Step 1 of 1: triose-phosphate isomerase (EC 5.3.1.1). Genes: tpiA (C7R54_16035, A0A4Q1HIW4)
  D-glyceraldehyde 3-phosphate = dihydroxyacetone phosphate [RHEA:18585]

Sub-pathway: pyruvate from D-glyceraldehyde 3-phosphate
Step 2 of 5: phosphoglycerate kinase (EC 2.7.2.3). Genes: pgk (C7R54_27245, A0A4V1MRB9)
  (2R)-3-phosphoglycerate + ATP = (2R)-3-phospho-glyceroyl phosphate + ADP [RHEA:14801]
Step 3 of 5: phosphoglycerate mutase (2,3-diphosphoglycerate-dependent) (EC 5.4.2.11); phosphoglycerate mutase (2,3-diphosphoglycerate-independent) (EC 5.4.2.12). Genes: gpmA (C7R54_18595, A0A4Q1HH91)
  (2R)-2-phosphoglycerate = (2R)-3-phosphoglycerate [RHEA:15901]
Step 4 of 5: phosphopyruvate hydratase (EC 4.2.1.11). Genes: eno (C7R54_05160, A0A4Q1HPW0)
  (2R)-2-phosphoglycerate = phosphoenolpyruvate + H2O [RHEA:10164]
Step 5 of 5: pyruvate kinase (EC 2.7.1.40). Genes: pyk (C7R54_19940, A0A4Q1HG72)
  pyruvate + ATP = phosphoenolpyruvate + ADP + H(+) [RHEA:18157]

Pathway: glycolysis (carbohydrate degradation) in Achromobacter aloeverae.
